L-methionine biosynthesis via salvage pathway in Planococcus citreus

Class: Amino-acid biosynthesis. Proteins placed by automatic annotation (unreviewed entries).

Sub-pathway: S-methyl-5-thio-alpha-D-ribose 1-phosphate from S-methyl-5'-thioadenosine (hydrolase route)
Step 1 of 2: adenosylhomocysteine nucleosidase (EC 3.2.2.9); methylthioadenosine nucleosidase (EC 3.2.2.16). Genes: mtnN (DFR62_1970, A0A497YHR3)
  S-methyl-5'-thioadenosine + H2O = 5-(methylsulfanyl)-D-ribose + adenine [RHEA:13617]
  S-adenosyl-L-homocysteine + H2O = S-(5-deoxy-D-ribos-5-yl)-L-homocysteine + adenine [RHEA:17805]
  5'-deoxyadenosine + H2O = 5-deoxy-D-ribose + adenine [RHEA:29859]
